Reactions with no subsystem in Pseudomonas chlororaphis
Subsystem of Pseudomonas chlororaphis (jmcamza/biotech-strains-gems), a genome-scale metabolic model of Pseudomonas chlororaphis. It holds 19 reactions and 16 genes.

1. Alcohol dehydrogenase (ethanol, NADP) (ALCD2yi), EC 1.1.1.71
   Acetaldehyde + H+ + NADPH => Ethanol + NADP+  (cytosol)
   Genes: WP_016702960.1

2. Alcohol dehydrogenase (propanol) (ALCD3), EC 1.1.1.202
   NAD+ + 1-Propanol <=> H+ + NADH + Propanal  (cytosol)
   Genes: WP_016704057.1

3. Arsenate reductase (thioredoxin) (ASR2), EC 1.20.4.4
   Arsenate + Reduced thioredoxin => Arsenite + H2O + Oxidized thioredoxin  (cytosol)
   Genes: WP_038631413.1

4. Cysteine lyase (nadph) (CYSLY3)
   L-Cysteine + H+ + NADPH => L-Alanine + Hydrogen sulfide + NADP+  (cytosol)
   Genes: WP_038631131.1

5. Biomass reaction (Growth)
   0.000223 10-Formyltetrahydrofolate [cytosol] + 0.513689 L-Alanine [cytosol] + 0.000223 S-Adenosyl-L-methionine [cytosol] + 0.295792 L-Arginine [cytosol] + 0.241055 L-Asparagine [cytosol] + 0.241055 L-Aspartate [cytosol] + 54.1248 ATP [cytosol] + 0.005205 Calcium [cytosol] + 0.005205 Chloride [cytosol] + 0.000576 CoA [cytosol] + 0.0001 Co2+ [cytosol] + 0.133508 CTP [cytosol] + 0.000709 Cu2+ [cytosol] + 0.09158 L-Cysteine [cytosol] + 0.026166 DATP [cytosol] + 0.027017 DCTP [cytosol] + 0.027017 DGTP [cytosol] + 0.026166 DTTP [cytosol] + 0.000223 FAD [cytosol] + 0.006715 Fe2+ [cytosol] + 0.007808 Fe3+ [cytosol] + 0.26316 L-Glutamine [cytosol] + 0.26316 L-Glutamate [cytosol] + 0.612638 Glycine [cytosol] + 0.215096 GTP [cytosol] + 48.6015 H2O [cytosol] + 0.094738 L-Histidine [cytosol] + 0.290529 L-Isoleucine [cytosol] + 0.195193 Potassium [cytosol] + 0.019456 KDO(2)-lipid IV(A) [periplasm] + 0.450531 L-Leucine [cytosol] + 0.343161 L-Lysine [cytosol] + 0.153686 L-Methionine [cytosol] + 0.008675 Magnesium [cytosol] + 0.000223 5,10-Methylenetetrahydrofolate [cytosol] + 0.000691 Mn2+ [cytosol] + 0.0001 Menaquinol 8 [cytosol] + 0.013894 Two disacharide linked murein units, pentapeptide crosslinked tetrapeptide (A2pm->D-ala) (middle of chain) [periplasm] + 0.001831 NAD+ [cytosol] + 0.000447 NADP+ [cytosol] + 0.017868 Phosphatidylethanolamine (dihexadecanoyl, n-C16:0) [cytosol] + 0.045946 Phosphatidylethanolamine (dihexadecanoyl, n-C16:0) [periplasm] + 0.054154 Phosphatidylethanolamine (dihexadec-9enoyl, n-C16:1) [cytosol] + 0.02106 Phosphatidylethanolamine (dihexadec-9enoyl, n-C16:1) [periplasm] + 0.185265 L-Phenylalanine [cytosol] + 0.000223 Protoheme [cytosol] + 0.221055 L-Proline [cytosol] + 0.000223 Pyridoxal 5'-phosphate [cytosol] + 0.000223 Riboflavin [cytosol] + 0.215792 L-Serine [cytosol] + 0.000223 Siroheme [cytosol] + 0.004338 Sulfate [cytosol] + 0.000223 5,6,7,8-Tetrahydrofolate [cytosol] + 0.000223 Thiamine diphosphate [cytosol] + 0.253687 L-Threonine [cytosol] + 0.056843 L-Tryptophan [cytosol] + 0.137896 L-Tyrosine [cytosol] + 0.144104 UTP [cytosol] + 0.423162 L-Valine [cytosol] + 0.000341 Zinc [cytosol] => 53.95 ADP [cytosol] + 53.95 H+ [cytosol] + 53.9457 Phosphate [cytosol] + 0.773903 Diphosphate [cytosol]

6. CYSS2, EC 2.5.1.47
   O-Acetyl-L-serine + Thiosulfate => Acetate + S-Sulfo-L-cysteine  (cytosol)
   Genes: WP_009050276.1

7. 3 hydroxyacyl CoA dehydratase  3 hydroxydodecanoyl CoA (ECOAH5_2)
   (S)-3-Hydroxydodecanoyl-CoA <=> H2O + Trans Dodec 2 enoyl CoA  (cytosol)
   Genes: WP_016704994.1 or WP_038633123.1

8. NAD(P)H-flavin oxidoreductase (FLDO), EC 1.5.1.39
   Reduced FMN + NADP+ => FMN + H+ + NADPH  (cytosol)
   Genes: WP_009050048.1

9. Glutaredoxin reductase (GRXR), EC 1.8.4.2
   Glutaredoxin (oxidized) + 2 Reduced glutathione => Glutaredoxin (reduced) + Oxidized glutathione  (cytosol)
   Genes: WP_007922425.1 or WP_007930824.1

10. 3 hydroxyacyl CoA dehydrogenase  acetoacetyl CoA (HACD1_2)
   Acetoacetyl-CoA + H+ + NADH <=> NAD+ + S 3 Hydroxybutyryl CoA  (cytosol)
   Genes: WP_038636178.1

11. 3 hydroxyacyl CoA dehydratase  3 hydroxybutanoyl CoA (ECOAH1_2)
   S 3 Hydroxybutyryl CoA <=> Crotonoyl-CoA + H2O  (cytosol)
   Genes: WP_016704994.1 or WP_038633123.1

12. 3-ketoacyl-CoA thiolase (KAT2), EC 2.3.1.9
   3-Oxohexanoyl-CoA + CoA => Acetyl-CoA + Butanoyl-CoA  (cytosol)
   Genes: WP_009047962.1 or WP_009048952.1 or WP_038630524.1

13. Hydroxymethylglutaryl CoA synthase (ir) (HMGCOASi), EC 2.3.3.10
   Acetoacetyl-CoA + Acetyl-CoA + H2O => CoA + H+ + Hydroxymethylglutaryl CoA C27H39N7O20P3S  (cytosol)

14. 3-ketoacyl-CoA thiolase (KAT3), EC 2.3.1.9
   3-Oxooctanoyl-CoA + CoA => Acetyl-CoA + Hexanoyl-CoA (n-C6:0CoA)  (cytosol)
   Genes: WP_009047962.1 or WP_038630524.1

15. 3-ketoacyl-CoA thiolase (KAT4), EC 2.3.1.9
   3-Oxodecanoyl-CoA + CoA => Acetyl-CoA + Octanoyl-CoA (n-C8:0CoA)  (cytosol)
   Genes: WP_009047962.1 or WP_038630524.1

16. 3-ketoacyl-CoA thiolase (KAT5), EC 2.3.1.9
   3-Oxododecanoyl-CoA + CoA => Acetyl-CoA + Decanoyl-CoA (n-C10:0CoA)  (cytosol)
   Genes: WP_009047962.1 or WP_038630524.1

17. 3-ketoacyl-CoA thiolase (KAT6), EC 2.3.1.9
   3-Oxotetradecanoyl-CoA + CoA => Acetyl-CoA + Dodecanoyl-CoA (n-C12:0CoA)  (cytosol)
   Genes: WP_009047962.1 or WP_038630524.1

18. 3-ketoacyl-CoA thiolase (KAT7), EC 2.3.1.9
   3-Oxohexadecanoyl-CoA + CoA => Acetyl-CoA + Tetradecanoyl-CoA (n-C14:0CoA)  (cytosol)
   Genes: WP_009047962.1 or WP_038630524.1

19. NADH oxidase (NOX), EC 1.6.3.3
   H+ + NADH + O2 => Hydrogen peroxide + NAD+  (cytosol)
   Genes: WP_038631751.1 and WP_038631891.1

Genes: WP_016702960.1, WP_016704057.1, WP_038631413.1, WP_038631131.1, WP_009050276.1, WP_016704994.1, WP_038633123.1, WP_009050048.1, WP_007922425.1, WP_007930824.1, WP_038636178.1, WP_009047962.1, WP_009048952.1, WP_038630524.1, WP_038631751.1, WP_038631891.1